panAsp_v1 (panAsp-GEM): Betalain biosynthesis
Organism: Aspergillus oryzae
11 reactions.

- Dopaxanthin quinone <=> Betanidin in the cytoplasm. OtherAsp_R08829, no gene assigned. Added from OtherAsp via addRxnsAndMets()
- 2-Carboxy-2,3-dihydro-5,6-dihydroxyindole + Betalamic acid <=> H2O + Betanidin in the cytoplasm. OtherAsp_R08821, no gene assigned. Added from OtherAsp via addRxnsAndMets()
- Dopamine quinone => 2-Descarboxy-cyclo-dopa in the cytoplasm. OtherAsp_R08833, no gene assigned. Added from OtherAsp via addRxnsAndMets()
- Betalamic acid + 2-Descarboxy-cyclo-dopa => H2O + 2-Descarboxy-betanidin in the cytoplasm. OtherAsp_R08834, no gene assigned. Added from OtherAsp via addRxnsAndMets()
- 4,5-seco-Dopa <=> H2O + Betalamic acid in the cytoplasm. OtherAsp_R08837, no gene assigned. Added from OtherAsp via addRxnsAndMets()
- Betalamic acid + cyclo-Dopa-glucuronylglucoside <=> H2O + Amaranthin in the cytoplasm. OtherAsp_R08818, no gene assigned. Added from OtherAsp via addRxnsAndMets()
- Betalamic acid + cyclo-Dopa 5-O-glucoside <=> H2O + Betanin in the cytoplasm. OtherAsp_R08820, no gene assigned. Added from OtherAsp via addRxnsAndMets()
- L-tyrosine + Betalamic acid <=> H2O + Portulacaxanthin II in the cytoplasm. OtherAsp_R08825, no gene assigned. Added from OtherAsp via addRxnsAndMets()
- L-dopa + Betalamic acid <=> H2O + Dopaxanthin in the cytoplasm. OtherAsp_R08827, no gene assigned. Added from OtherAsp via addRxnsAndMets()
- 3-Methoxytyramine + Betalamic acid => H2O + 3-Methoxytyramine-betaxanthin in the cytoplasm. OtherAsp_R08831, no gene assigned. Added from OtherAsp via addRxnsAndMets()
- Dopamine + Betalamic acid <=> H2O + Miraxanthin-V in the cytoplasm. OtherAsp_R08835, no gene assigned. Added from OtherAsp via addRxnsAndMets()